Organism: Ostreococcus lucimarinus
Source: MapMan bin assignment (Mercator4 X4, Ensembl Plants 39)

Genes assigned to this bin (1):
- OSTLU_26305 (predicted protein)

MapMan bin: Protein degradation > peptide tagging > Ubiquitin (UBQ)-anchor addition (ubiquitylation) > UBQ-ligase E3 activities > Cullin-based ubiquitylation complexes > CUL4-DDB1 ubiquitination complexes > COP10-DET1 (CDD) subcomplex > DDB1 core adaptor component
Identifier: 19.4.1.5.4.3.2.2
Parent bin: Protein degradation > peptide tagging > Ubiquitin (UBQ)-anchor addition (ubiquitylation) > UBQ-ligase E3 activities > Cullin-based ubiquitylation complexes > CUL4-DDB1 ubiquitination complexes > COP10-DET1 (CDD) subcomplex
